Pathway: ATP-dependent chromatin remodeling - Sinocyclocheilus anshuiensis
KEGG pathway sanh03082
Organism: Sinocyclocheilus anshuiensis (Eukaryotes > Animals > Fishes > Cypriniformes)
Derived from the reference map by orthology, which does not show that the pathway is active here.
Class: Genetic Information Processing > Chromosome

[Genes]
  pole3 (107691032): DNA polymerase epsilon subunit 3-like [K02326; EC 2.7.7.7]
  107693859: DNA polymerase epsilon subunit 3-like [K02326; EC 2.7.7.7]
  ruvbl1 (107667375): ruvB-like 1 [K04499; EC 5.6.2.4]
  107673590: ruvB-like 1 [K04499; EC 5.6.2.4]
  uchl5 (107655412): ubiquitin carboxyl-terminal hydrolase isozyme L5 [K05610; EC 3.4.19.12]
  107664699: ubiquitin carboxyl-terminal hydrolase isozyme L5-like [K05610; EC 3.4.19.12]
  107674630: actin, cytoplasmic 1 [K05692]
  actb1 (107692666): actin, cytoplasmic 1 [K05692]
  107702535: actin, cytoplasmic 1-like isoform X1 [K05692]
  actb2 (107703420): actin, cytoplasmic 1 [K05692]
  hdac1 (107691506): histone deacetylase 1 isoform X1 [K06067; EC 3.5.1.98]
  107669193: LOW QUALITY PROTEIN: transformation/transcription domain-associated protein-like [K08874]
  107699870: LOW QUALITY PROTEIN: transformation/transcription domain-associated protein-like [K08874]
  107659816: transcriptional repressor protein YY1-like isoform X1 [K09201]
  107674084: transcriptional repressor protein YY1-like [K09201]
  107697736: transcriptional repressor protein YY1-like [K09201]
  107704390: transcriptional repressor protein YY1-like isoform X1 [K09201]
  107656110: histone-binding protein RBBP7 [K10752]
  107665850: histone-binding protein RBBP7-like isoform X1 [K10752]
  107687087: histone-binding protein RBBP4 [K10752]
  107691534: histone-binding protein RBBP4 [K10752]
  h2af1al (107654705): histone H2A, sperm-like isoform X1 [K11251]
  107656935: histone H2AX-like [K11251]
  107658571: histone H2A.V-like [K11251]
  107658856: histone H2A.Z [K11251]
  107667667: histone H2A-like [K11251]
  107667675: histone H2A-like [K11251]
  107667921: histone H2A-like [K11251]
  107667922: histone H2A-like [K11251]
  107668328: histone H2A-like [K11251]
  107668411: histone H2A type 1-C-like [K11251]
  macroh2a1 (107668450): core histone macro-H2A.1-like [K11251]
  107668451: core histone macro-H2A.1-like [K11251]
  h2az2a (107668744): histone H2A.V isoform X1 [K11251]
  107670385: histone H2A.V-like [K11251]
  107670793: histone H2A-like [K11251]
  107671220: histone H2A-like [K11251]
  107676734: histone H2A-like [K11251]
  107676739: histone H2A-like [K11251]
  h2ax (107677420): histone H2AX [K11251]
  107678598: core histone macro-H2A.2-like [K11251]
  107679959: histone H2A-like [K11251]
  107682029: histone H2A [K11251]
  107682416: histone H2A.Z-like [K11251]
  107686736: histone H2A-like [K11251]
  107686748: histone H2A-like [K11251]
  107690786: histone H2A-like [K11251]
  107690886: histone H2AX-like [K11251]
  107691636: histone H2A-like [K11251]
  107693984: histone H2A-like [K11251]
  107693985: histone H2A-like [K11251]
  107694465: late histone H2A.2.2-like [K11251]
  107694713: histone H2A-like [K11251]
  107694801: histone H2A-like [K11251]
  107694833: histone H2A-like [K11251]
  107695926: histone H2A-like [K11251]
  107699309: core histone macro-H2A.2 [K11251]
  107701758: histone H2A-like [K11251]
  107680373: histone acetyltransferase KAT5-like isoform X1 [K11304; EC 2.3.1.48]
  107687657: histone acetyltransferase KAT5-like [K11304; EC 2.3.1.48]
  107702931: histone acetyltransferase KAT5-like isoform X1 [K11304; EC 2.3.1.48]
  ing3 (107656280): inhibitor of growth protein 3 [K11319]
  107658800: inhibitor of growth protein 3-like isoform X1 [K11319]
  107659618: E1A-binding protein p400-like isoform X1 [K11320; EC 5.6.2.-]
  107684496: LOW QUALITY PROTEIN: E1A-binding protein p400-like [K11320; EC 5.6.2.-]
  brd8b (107660167): LOW QUALITY PROTEIN: bromodomain-containing protein 8-like [K11321]
  107680904: bromodomain-containing protein 8-like [K11321]
  107684709: bromodomain-containing protein 8-like [K11321]
  107693663: bromodomain-containing protein 8-like [K11321]
  107653121: enhancer of polycomb homolog 1-like [K11322]
  107654560: enhancer of polycomb homolog 1-like isoform X1 [K11322]
  epc2 (107673123): enhancer of polycomb homolog 2 isoform X1 [K11322]
  107675331: enhancer of polycomb homolog 2-like [K11322]
  107690579: enhancer of polycomb homolog 1-like isoform X1 [K11322]
  107657923: DNA methyltransferase 1-associated protein 1-like [K11324]
  107699933: DNA methyltransferase 1-associated protein 1-like [K11324]
  107664527: ruvB-like 2 [K11338; EC 5.6.2.3]
  107677411: ruvB-like 2 [K11338; EC 5.6.2.3]
  107672187: mortality factor 4-like protein 1 [K11339]
  morf4l1 (107686360): mortality factor 4-like protein 1 [K11339]
  actl6a (107659031): actin-like protein 6A [K11340]
  107692351: actin-like protein 6A [K11340]
  yeats4 (107656274): YEATS domain-containing protein 4 [K11341]
  107658753: YEATS domain-containing protein 4-like [K11341]
  107693561: MRG/MORF4L-binding protein-like [K11343]
  107696984: MRG/MORF4L-binding protein-like [K11343]
  107669957: chromatin modification-related protein MEAF6 isoform X1 [K11344]
  107681620: chromatin modification-related protein MEAF6-like isoform X1 [K11344]
  107687258: methyl-CpG-binding domain protein 2-like [K11590]
  107701353: methyl-CpG-binding domain protein 2-like [K11590]
  107655167: methyl-CpG-binding domain protein 3-like [K11591]
  mbd3a (107671812): methyl-CpG-binding domain protein 3 isoform X1 [K11591]
  107676983: methyl-CpG-binding domain protein 3-like isoform X1 [K11591]
  107696467: methyl-CpG-binding domain protein 3-like isoform X1 [K11591]
  107683578: chromodomain-helicase-DNA-binding protein 3-like [K11642; EC 5.6.2.-]
  107702058: chromodomain-helicase-DNA-binding protein 3-like isoform X1 [K11642; EC 5.6.2.-]
  chd4a (107665120): chromodomain-helicase-DNA-binding protein 4-like [K11643; EC 5.6.2.-]
  107671917: chromodomain-helicase-DNA-binding protein 4-like isoform X1 [K11643; EC 5.6.2.-]
  107704911: chromodomain-helicase-DNA-binding protein 4-like isoform X1 [K11643; EC 5.6.2.-]
  107658703: transcription activator BRG1 isoform X1 [K11647; EC 5.6.2.-]
  107666654: transcription activator BRG1-like [K11647; EC 5.6.2.-]
  107681293: probable global transcription activator SNF2L2 [K11647; EC 5.6.2.-]
  smarca4b (107694568): transcription activator BRG1-like [K11647; EC 5.6.2.-]
  smarca2 (107700074): probable global transcription activator SNF2L2 isoform X1 [K11647; EC 5.6.2.-]
  smarca4 (107703873): transcription activator BRG1 [K11647; EC 5.6.2.-]
  107661349: SWI/SNF-related matrix-associated actin-dependent regulator of chromatin subfamily B member 1-A-like isoform X1 [K11648]
  smarcb1a (107667535): SWI/SNF-related matrix-associated actin-dependent regulator of chromatin subfamily B member 1-A isoform X1 [K11648]
  107667904: SWI/SNF-related matrix-associated actin-dependent regulator of chromatin subfamily B member 1-A-like isoform X1 [K11648]
  107692293: SWI/SNF-related matrix-associated actin-dependent regulator of chromatin subfamily B member 1-A-like [K11648]
  107654761: SWI/SNF complex subunit SMARCC1-like [K11649]
  107666814: SWI/SNF complex subunit SMARCC1-like [K11649]
  107667400: SWI/SNF complex subunit SMARCC2-like [K11649]
  107673598: SWI/SNF complex subunit SMARCC2-like [K11649]
  smarcc1a (107686050): SWI/SNF complex subunit SMARCC1-like [K11649]
  107688355: SWI/SNF complex subunit SMARCC1-like isoform X1 [K11649]
  smarcd3a (107657439): SWI/SNF-related matrix-associated actin-dependent regulator of chromatin subfamily D member 3-like isoform X1 [K11650]
  107659452: SWI/SNF-related matrix-associated actin-dependent regulator of chromatin subfamily D member 3 isoform X1 [K11650]
  smarcd3b (107684471): SWI/SNF-related matrix-associated actin-dependent regulator of chromatin subfamily D member 3-like isoform X1 [K11650]
  107684754: SWI/SNF-related matrix-associated actin-dependent regulator of chromatin subfamily D member 2-like isoform X1 [K11650]
  107694073: SWI/SNF-related matrix-associated actin-dependent regulator of chromatin subfamily D member 2-like [K11650]
  107694342: LOW QUALITY PROTEIN: SWI/SNF-related matrix-associated actin-dependent regulator of chromatin subfamily D member 1-like [K11650]
  107698569: SWI/SNF-related matrix-associated actin-dependent regulator of chromatin subfamily D member 1 isoform X1 [K11650]
  107700974: SWI/SNF-related matrix-associated actin-dependent regulator of chromatin subfamily D member 3-like [K11650]
  smarce1 (107688093): SWI/SNF-related matrix-associated actin-dependent regulator of chromatin subfamily E member 1-like isoform X1 [K11651]
  107689614: SWI/SNF-related matrix-associated actin-dependent regulator of chromatin subfamily E member 1-like isoform X1 [K11651]
  actl6b (107677670): actin-like protein 6B isoform X1 [K11652]
  arid1b (107678662): AT-rich interactive domain-containing protein 1B-like [K11653]
  107679671: AT-rich interactive domain-containing protein 1B-like isoform X1 [K11653]
  107689556: AT-rich interactive domain-containing protein 1A-like [K11653]
  107700714: AT-rich interactive domain-containing protein 1A-like isoform X1 [K11653]
  arid1aa (107700736): AT-rich interactive domain-containing protein 1A-like isoform X1 [K11653]
  107704838: AT-rich interactive domain-containing protein 1A-like [K11653]
  107704839: AT-rich interactive domain-containing protein 1A-like [K11653]
  107657985: SWI/SNF-related matrix-associated actin-dependent regulator of chromatin subfamily A member 5-like [K11654; EC 5.6.2.-]
  107703846: SWI/SNF-related matrix-associated actin-dependent regulator of chromatin subfamily A member 5 [K11654; EC 5.6.2.-]
  107692900: bromodomain adjacent to zinc finger domain protein 1A-like [K11655]
  baz1a (107693188): bromodomain adjacent to zinc finger domain protein 1A isoform X1 [K11655]
  107665673: chromatin accessibility complex protein 1-like [K11656]
  107669723: chromatin accessibility complex protein 1-like [K11656]
  107653749: remodeling and spacing factor 1-like isoform X1 [K11657]
  107658931: remodeling and spacing factor 1-like [K11657]
  107683341: remodeling and spacing factor 1-like [K11657]
  107697440: remodeling and spacing factor 1-like isoform X1 [K11657]
  107684612: tyrosine-protein kinase BAZ1B-like [K11658]
  107660724: metastasis-associated protein MTA2-like [K11660]
  107666257: metastasis-associated protein MTA1-like isoform X1 [K11660]
  107679264: metastasis-associated protein MTA2-like isoform X1 [K11660]
  107679789: metastasis-associated protein MTA1-like isoform X1 [K11660]
  107698822: metastasis-associated protein MTA3-like [K11660]
  107700107: metastasis-associated protein MTA3-like [K11660]
  107666914: helicase SRCAP-like isoform X1 [K11661; EC 5.6.2.-]
  107669484: helicase SRCAP-like isoform X1 [K11661; EC 5.6.2.-]
  107666274: actin-related protein 6-like [K11662]
  actr6 (107695600): LOW QUALITY PROTEIN: actin-related protein 6 [K11662]
  107661214: zinc finger HIT domain-containing protein 1-like isoform X1 [K11663]
  107663415: zinc finger HIT domain-containing protein 1-like [K11663]
  vps72b (107689907): vacuolar protein sorting-associated protein 72 homolog [K11664]
  107691328: vacuolar protein sorting-associated protein 72 homolog [K11664]
  vps72a (107701888): vacuolar protein sorting-associated protein 72 homolog [K11664]
  107659179: DNA helicase INO80-like isoform X1 [K11665; EC 5.6.2.-]
  ino80 (107668207): DNA helicase INO80-like isoform X1 [K11665; EC 5.6.2.-]
  107696741: INO80 complex subunit B-like [K11666]
  107657632: INO80 complex subunit C-like [K11667]
  107660084: LOW QUALITY PROTEIN: INO80 complex subunit D-B-like [K11668]
  107670308: INO80 complex subunit D-like [K11668]
  107688852: INO80 complex subunit D-B-like [K11668]
  ino80da (107689488): INO80 complex subunit D isoform X1 [K11668]
  107671171: INO80 complex subunit E-like [K11669]
  tfpt (107688993): TCF3 fusion partner-like [K11670]
  107689162: TCF3 fusion partner-like [K11670]
  107669363: nuclear factor related to kappa-B-binding protein-like isoform X1 [K11671]
  107693532: nuclear factor related to kappa-B-binding protein-like isoform X1 [K11671]
  actr5 (107681604): actin-related protein 5 [K11672]
  107693602: LOW QUALITY PROTEIN: actin-related protein 8-like [K11673]
  107698423: actin-related protein 8-like [K11673]
  107683638: microspherule protein 1-like [K11674]
  107696040: microspherule protein 1-like [K11674]
  107657080: bromodomain-containing protein 7-like [K11723]
  brd7 (107696710): bromodomain-containing protein 7 isoform X1 [K11723]
  107663213: probable global transcription activator SNF2L1 [K11727; EC 5.6.2.-]
  107672796: SWI/SNF-related matrix-associated actin-dependent regulator of chromatin subfamily A member 5-like [K11727; EC 5.6.2.-]
  107672122: nucleosome-remodeling factor subunit BPTF-like [K11728]
  107695144: nucleosome-remodeling factor subunit BPTF-like [K11728]
  pbrm1l (107667000): protein polybromo-1-like isoform X1 [K11757]
  pbrm1 (107680444): protein polybromo-1 isoform X1 [K11757]
  107680689: protein polybromo-1-like [K11757]
  107699352: protein polybromo-1-like isoform X1 [K11757]
  107658978: AT-rich interactive domain-containing protein 2-like isoform X1 [K11765]
  107662233: AT-rich interactive domain-containing protein 2-like [K11765]
  107661242: zinc finger protein ubi-d4-like [K13196]
  dpf2 (107663412): zinc finger protein ubi-d4 isoform X1 [K13196]
  dpf2l (107664750): zinc finger protein ubi-d4-like [K13196]
  107677733: zinc finger protein ubi-d4-like [K13196]
  107673266: bromodomain adjacent to zinc finger domain protein 2A-like [K15224]
  baz2a (107697014): bromodomain adjacent to zinc finger domain protein 2A-like [K15224]
  107671559: protein SSXT-like [K15623]
  107671692: protein SSXT-like isoform X1 [K15623]
  brd9 (107659091): bromodomain-containing protein 9 isoform X1 [K22184]
  107677644: bromodomain-containing protein 9-like [K22184]
  107660227: PHD finger protein 10-like [K22197]
  107702695: PHD finger protein 10 isoform X1 [K22197]
  107659173: zinc finger protein DPF3 isoform X1 [K22198]
  107668213: zinc finger protein DPF3-like isoform X1 [K22198]
  107672425: zinc finger protein neuro-d4-like isoform X1 [K22198]
  107678238: zinc finger protein neuro-d4-like [K22198]
  gatad2ab (107655231): transcriptional repressor p66-alpha isoform X1 [K23194]
  107655456: transcriptional repressor p66-alpha-like [K23194]
  gatad2b (107669699): transcriptional repressor p66-beta [K23194]
  107696601: transcriptional repressor p66-beta-like [K23194]
  107655511: actin cytoskeleton-regulatory complex protein pan1-like isoform X1 [K23310]
  phf6 (107658087): PHD finger protein 6-like [K23310]
  107661382: PHD finger protein 6-like isoform X1 [K23310]
  phf11 (107663805): uncharacterized protein LOC107663805 isoform X1 [K23310]
  107668195: chromatin complexes subunit BAP18-like isoform X1 [K23406]
  bacc1 (107675997): chromatin complexes subunit BAP18-like [K23406]
  107678146: chromatin complexes subunit BAP18-like isoform X1 [K23406]
  107678180: chromatin complexes subunit BAP18-like [K23406]
  107702799: chromatin complexes subunit BAP18-like [K23406]
  107656091: B-cell CLL/lymphoma 7 protein family member A-like [K25605]
  107676671: B-cell CLL/lymphoma 7 protein family member A-like [K25605]
  107680981: B-cell CLL/lymphoma 7 protein family member A isoform X1 [K25605]
  bcl7ba (107686216): B-cell CLL/lymphoma 7 protein family member B-A [K25605]
  107691704: B-cell CLL/lymphoma 7 protein family member B-A-like [K25605]
  bcl7bb (107692047): B-cell CLL/lymphoma 7 protein family member B-B [K25605]
  107704131: B-cell CLL/lymphoma 7 protein family member A-like isoform X1 [K25605]
  107668814: glioma tumor suppressor candidate region gene 1 protein-like [K25612]
  107670631: glioma tumor suppressor candidate region gene 1 protein-like isoform X1 [K25612]
  107684087: GLTSCR1-like protein isoform X1 [K25613]
  bicral (107690921): GLTSCR1-like protein [K25613]
  cecr2 (107686629): cat eye syndrome critical region protein 2-like isoform X1 [K25830]
  107700962: cat eye syndrome critical region protein 2-like isoform X1 [K25830]
  107663866: bromodomain adjacent to zinc finger domain protein 2B-like isoform X1 [K26167]
  107675131: bromodomain adjacent to zinc finger domain protein 2B-like isoform X1 [K26167]
  107677545: bromodomain adjacent to zinc finger domain protein 2B-like [K26167]
  cdk2ap1 (107704126): cyclin-dependent kinase 2-associated protein 1 [K26454]
  107671271: cyclin-dependent kinase 2-associated protein 2-like [K26455]
  107684972: cyclin-dependent kinase 2-associated protein 2-like [K26455]
